Organism: Pelobium manganitolerans. Proteins placed by automatic annotation (unreviewed entries).

Other members. Genes: BCY91_17090 (A0A419S6C5)

Pathway: UDP-alpha-D-xylose biosynthesis (nucleotide-sugar biosynthesis) in Pelobium manganitolerans.
